A KEGG organism pathway
Organism: Pseudomonas hygromyciniae (Prokaryotes > Bacteria > other Gammaproteobacteria > Pseudomonas)
Derived from the reference map by orthology, which does not show that the pathway is active here.
Only part of this genome's gene assignments is listed here.

## Genes
- cysE (JTY93_05090): serine O-acetyltransferase [K00640; EC 2.3.1.30]
- pgaC (JTY93_00745): poly-beta-1,6-N-acetyl-D-glucosamine synthase [K11936; EC 2.4.1.-]
- pgaD (JTY93_00750): biofilm PGA synthesis protein PgaD [K11937]
- alg8 (JTY93_21620): mannuronan synthase [K19290; EC 2.4.1.33]

The pathway described above: Exopolysaccharide biosynthesis - Pseudomonas hygromyciniae
KEGG pathway phyg00543
Class: Metabolism > Glycan biosynthesis and metabolism
